Organism: Aspergillus indologenus CBS 114.80. Proteins placed by automatic annotation (unreviewed entries).

Other members. Genes: BP00DRAFT_435642 (A0A2V5ID21), BP00DRAFT_406972 (A0A2V5IRG9)

Pathway: protein sumoylation (protein modification) in Aspergillus indologenus CBS 114.80.
